Organism: Physcomitrium patens
Source: MapMan bin assignment (MapMan store resource 542)

Genes assigned to this bin (6):
pp3c23_22550v3.1, pp3c18_8530v3.1, pp3c3_34940v3.1, pp3c23_17570v3.1, pp3c8_1920v3.1, pp3c1_14550v3.1

MapMan bin: Lipid metabolism > glycerolipid metabolism > glycerolipid degradation > triacylglycerol lipase activities > diacyl-/triacylglycerol lipase activities > lipase (LIP)
Identifier: 5.2.10.1.2.2
Parent bin: Lipid metabolism > glycerolipid metabolism > glycerolipid degradation > triacylglycerol lipase activities > diacyl-/triacylglycerol lipase activities
